EMBL GEMs Moraxella caprae DSM 19149: Glycine, serine, alanine, and threonine metabolism
Organism: Moraxella caprae DSM 19149
3 reactions and 2 genes.
The model file names no subsystems; reactions are grouped by the subsystem or pathway that their identifiers have in BiGG, VMH, KEGG or MetaCyc, so a group may be only a fragment of its pathway.

- L-Homoserine + NAD+ <-> L-Aspartate 4-semialdehyde + H+ + NADH in the cytosol. HSDx (EC 1.1.1.3), no gene assigned.
- L-Allo-threonine -> Acetaldehyde + Glycine in the cytosol. L-allo-Threonine Aldolase (EC 4.1.2.5), encoded by WP_029102224.1 or WP_036387729.1.
- L-Threonine -> Acetaldehyde + Glycine in the cytosol. Threonine aldolase (EC 4.1.2.5), encoded by WP_029102224.1 or WP_036387729.1.